Insect hormone biosynthesis - Bison bison bison (American bison)
KEGG pathway bbis00981
Organism: Bison bison bison (American bison) (Eukaryotes > Animals > Mammals > Artiodactyla)
Derived from the reference map by orthology, which does not show that the pathway is active here.
Class: Metabolism > Metabolism of terpenoids and polyketides

## Reactions
2-trans,6-trans-Farnesal => Farnesoic acid. 2-trans,6-trans-Farnesal + NAD+ + H2O <=> Farnesoic acid + NADH + H+ (R08146, EC 1.2.1.3). Catalysed by aldehyde dehydrogenase (NAD+): ALDH2 (104980043), ALDH3A2 (104990677), ALDH1B1 (104993705).
